One subsystem of EMBL GEMs Kordiimonas lipolytica M41, a genome-scale metabolic model of Kordiimonas lipolytica M41: 3 reactions and 3 genes.
The model file names no subsystems; reactions are grouped by the subsystem or pathway that their identifiers have in BiGG, VMH, KEGG or MetaCyc, so a group may be only a fragment of its pathway.

1. Adenylate kinase (Inorganic triphosphate), EC 2.7.4.3
   AMP + Inorganic triphosphate ⇌ ADP + Diphosphate  (cytosol)
   Genes: WP_068144647.1

2. CTP synthase  NH3, EC 6.3.4.2
   ATP + Ammonium + UTP → ADP + CTP + 2 H+ + Phosphate  (cytosol)
   Genes: WP_068149256.1

3. 5-Methylcytosine aminohydrolase, EC 3.5.4.1
   H+ + H2O + 5-Methylcytosine ⇌ Ammonium + Thymine  (cytosol)
   Genes: WP_082719693.1

Genes: WP_068144647.1, WP_068149256.1, WP_082719693.1

Subsystem: Nucleotide Metabolism